Organism: Populus trichocarpa
Source: MapMan bin assignment (PLAZA 5.0)

Genes assigned to this bin (1):
- LOC7454904 (zinc finger CCCH domain-containing protein 46)

MapMan bin: Protein translocation > nucleus > nucleocytoplasmic transport > nuclear pore complex (NPC) > cytoplasmic filaments > nucleoporin (CG1)
Identifier: 23.5.1.1.7.2
Parent bin: Protein translocation > nucleus > nucleocytoplasmic transport > nuclear pore complex (NPC) > cytoplasmic filaments
